Clusters of the STRING functional association network
Organism: Ixodes scapularis

Mixed, incl. Beta-glucuronidase activity, and Sulfatase, conserved site: B7P4L5_IXOSC, B7P7D9_IXOSC, B7P8T2_IXOSC, B7PC69_IXOSC, B7PH31_IXOSC, B7PJE8_IXOSC, B7PL94_IXOSC, B7PLZ9_IXOSC, B7PQF2_IXOSC, B7PQU4_IXOSC, B7PRS0_IXOSC, B7PTL2_IXOSC, B7PV04_IXOSC, B7PXD7_IXOSC, B7PZ13_IXOSC, B7Q3M7_IXOSC, B7QBJ2_IXOSC, B7QKP3_IXOSC
Beta-glucuronidase activity, and Glycosaminoglycan degradation: B7P4L5_IXOSC, B7PC69_IXOSC, B7PH31_IXOSC, B7PJE8_IXOSC, B7PLZ9_IXOSC, B7PQU4_IXOSC, B7PV04_IXOSC, B7PXD7_IXOSC, B7Q3M7_IXOSC, B7QKP3_IXOSC
Preribosome, large subunit precursor, and GTP-binding protein, orthogonal bundle domain superfamily: B7P0U1_IXOSC, B7P215_IXOSC, B7P3V3_IXOSC, B7PAR7_IXOSC, B7PSI3_IXOSC, B7PTB3_IXOSC, B7PXW7_IXOSC, ISCW009002, B7PZE2_IXOSC, B7Q6V4_IXOSC, B7QG43_IXOSC, B7QGQ2_IXOSC, B7QIR1_IXOSC
Sulfatase, conserved site: B7PC69_IXOSC, B7PH31_IXOSC, B7PQU4_IXOSC, B7PV04_IXOSC, B7Q3M7_IXOSC
rRNA processing: B7P3V3_IXOSC, B7PSI3_IXOSC, B7PXW7_IXOSC, ISCW009002, B7PZE2_IXOSC
Testosterone 17-beta-dehydrogenase (NADP+) activity, and Enoyl-(Acyl carrier protein) reductase: B7P3V6_IXOSC, B7P526_IXOSC, B7PNU0_IXOSC, B7PYD7_IXOSC, B7QCQ0_IXOSC
Sulfatase, and Synthesis of Lipoxins (LX): B7P2N6_IXOSC, B7P335_IXOSC, B7P6W5_IXOSC, B7P9N7_IXOSC, B7PDW9_IXOSC, B7PH60_IXOSC, B7PJI0_IXOSC, B7PKX1_IXOSC, B7PPQ9_IXOSC, B7PSY2_IXOSC, B7PTX6_IXOSC, B7PX23_IXOSC, B7PY28_IXOSC, B7PZH5_IXOSC, B7PZH6_IXOSC, B7Q1K9_IXOSC, B7Q253_IXOSC, B7Q3L2_IXOSC, B7QCQ1_IXOSC, B7QGA9_IXOSC, B7QHU8_IXOSC, B7QHV0_IXOSC, B7QI94_IXOSC, B7QII3_IXOSC, B7QIV3_IXOSC, B7QJY9_IXOSC, B7QKB2_IXOSC, B7QN32_IXOSC, B7QP16_IXOSC
Sulfatase, and KR domain: B7P335_IXOSC, B7P6W5_IXOSC, B7P9N7_IXOSC, B7PDW9_IXOSC, B7PH60_IXOSC, B7PKX1_IXOSC, B7PPQ9_IXOSC, B7PSY2_IXOSC, B7PTX6_IXOSC, B7PY28_IXOSC, B7PZH5_IXOSC, B7PZH6_IXOSC, B7Q1K9_IXOSC, B7Q3L2_IXOSC, B7QCQ1_IXOSC, B7QGA9_IXOSC, B7QHU8_IXOSC, B7QHV0_IXOSC, B7QI94_IXOSC, B7QII3_IXOSC, B7QIV3_IXOSC, B7QN32_IXOSC, B7QP16_IXOSC
Sulfatase, and Fatty acid biosynthesis: B7P335_IXOSC, B7P6W5_IXOSC, B7P9N7_IXOSC, B7PDW9_IXOSC, B7PH60_IXOSC, B7PKX1_IXOSC, B7PPQ9_IXOSC, B7PTX6_IXOSC, B7PZH5_IXOSC, B7PZH6_IXOSC, B7Q1K9_IXOSC, B7Q3L2_IXOSC, B7QCQ1_IXOSC, B7QHU8_IXOSC, B7QHV0_IXOSC, B7QI94_IXOSC, B7QII3_IXOSC, B7QP16_IXOSC
Sulfatase, and Enoyl-(Acyl carrier protein) reductase: B7P6W5_IXOSC, B7PDW9_IXOSC, B7PH60_IXOSC, B7PKX1_IXOSC, B7PPQ9_IXOSC, B7PTX6_IXOSC, B7PZH5_IXOSC, B7Q1K9_IXOSC, B7Q3L2_IXOSC, B7QCQ1_IXOSC, B7QHU8_IXOSC, B7QII3_IXOSC, B7QP16_IXOSC
Sulfatase: B7PKX1_IXOSC, B7PPQ9_IXOSC, B7PTX6_IXOSC, B7QII3_IXOSC, B7QP16_IXOSC
Sulfatase: B7PSY2_IXOSC, B7PY28_IXOSC, B7QGA9_IXOSC, B7QIV3_IXOSC, B7QN32_IXOSC
Retinol metabolic process, and Sulfatase: B7P2F3_IXOSC, B7P333_IXOSC, B7P588_IXOSC, B7PCU0_IXOSC, B7PIU9_IXOSC, B7PL95_IXOSC, B7PM64_IXOSC, B7PZH7_IXOSC, B7Q6D3_IXOSC, B7QGA8_IXOSC, B7QKA7_IXOSC, B7QMB2_IXOSC
Sulfatase: B7P2F3_IXOSC, B7PCU0_IXOSC, B7PIU9_IXOSC, B7PZH7_IXOSC, B7QGA8_IXOSC, B7QMB2_IXOSC
Mixed, incl. L-ascorbic acid metabolic process, and Folate biosynthesis: B7P2I6_IXOSC, B7P332_IXOSC, B7P437_IXOSC, B7P438_IXOSC, B7P4Z5_IXOSC, B7P7V8_IXOSC, B7PCL0_IXOSC, B7PCN1_IXOSC, B7PH26_IXOSC, B7PJ28_IXOSC, B7PL75_IXOSC, B7PYL3_IXOSC, B7PYU5_IXOSC, B7PYU7_IXOSC, B7PZX5_IXOSC, B7Q030_IXOSC, B7Q704_IXOSC, B7QA82_IXOSC, B7QAP3_IXOSC, B7QF77_IXOSC, B7QF78_IXOSC, B7QGH5_IXOSC, B7QIQ7_IXOSC, B7QLU2_IXOSC, B7QMW3_IXOSC
L-ascorbic acid metabolic process, and GMC oxidoreductase: B7P2I6_IXOSC, B7P437_IXOSC, B7P438_IXOSC, B7PH26_IXOSC, B7PJ28_IXOSC, B7PL75_IXOSC, B7PYU5_IXOSC, B7PYU7_IXOSC, B7QF77_IXOSC, B7QF78_IXOSC, B7QMW3_IXOSC
L-ascorbic acid metabolic process: B7P2I6_IXOSC, B7P438_IXOSC, B7PH26_IXOSC, B7PJ28_IXOSC, B7PYU7_IXOSC
Folate biosynthesis, and D-xylose catabolic process: B7P4Z5_IXOSC, B7P7V8_IXOSC, B7PCL0_IXOSC, B7PCN1_IXOSC, B7Q030_IXOSC, B7QA82_IXOSC, B7QAP3_IXOSC, B7QGH5_IXOSC, B7QIQ7_IXOSC, B7QLU2_IXOSC
Tetrahydrobiopterin metabolic process, and ACT domain: B7P4Z5_IXOSC, B7P7V8_IXOSC, B7PCL0_IXOSC, B7QAP3_IXOSC, B7QGH5_IXOSC
PiggyBac transposable element-derived protein, and EPM2A-interacting protein 1/ZBED8-like: B7P3U1_IXOSC, B7P505_IXOSC, B7P702_IXOSC, B7P9J3_IXOSC, B7P9S0_IXOSC, B7PIE7_IXOSC, B7PJ23_IXOSC, B7PK32_IXOSC, B7PN87_IXOSC, B7PPC4_IXOSC, B7PQY6_IXOSC, B7PSS3_IXOSC, B7PUY0_IXOSC, B7PVB3_IXOSC, B7PWC7_IXOSC, B7Q1H1_IXOSC, B7Q2C2_IXOSC, B7Q7T5_IXOSC, B7QJ24_IXOSC, B7QKX4_IXOSC
PiggyBac transposable element-derived protein: B7P702_IXOSC, B7P9J3_IXOSC, B7P9S0_IXOSC, B7PJ23_IXOSC, B7PK32_IXOSC, B7PPC4_IXOSC, B7PQY6_IXOSC, B7PUY0_IXOSC, B7PWC7_IXOSC, B7Q1H1_IXOSC, B7Q2C2_IXOSC, B7QKX4_IXOSC
PiggyBac transposable element-derived protein: B7P702_IXOSC, B7PJ23_IXOSC, B7PPC4_IXOSC, B7PUY0_IXOSC, B7PWC7_IXOSC, B7Q2C2_IXOSC, B7QKX4_IXOSC
Vitamin E, and Steroid dehydrogenase activity: B7P0Y4_IXOSC, B7P5R6_IXOSC, B7PCX0_IXOSC, B7PDU7_IXOSC, B7PDU8_IXOSC, B7PF86_IXOSC, B7PG50_IXOSC, B7PHR6_IXOSC, B7PIE2_IXOSC, B7PJC4_IXOSC, B7PKH5_IXOSC, B7PNT9_IXOSC, B7PQU8_IXOSC, B7PQU9_IXOSC, B7PRJ2_IXOSC, B7PUK5_IXOSC, B7PUW1_IXOSC, B7PYT5_IXOSC, B7Q3A4_IXOSC, B7Q7J7_IXOSC, B7QFW5_IXOSC, B7QGZ9_IXOSC, B7QNV2_IXOSC
Carbonyl reductase (NADPH) activity, and Steroid dehydrogenase activity: B7P5R6_IXOSC, B7PCX0_IXOSC, B7PDU8_IXOSC, B7PF86_IXOSC, B7PG50_IXOSC, B7PHR6_IXOSC, B7PIE2_IXOSC, B7PKH5_IXOSC, B7PQU9_IXOSC, B7QGZ9_IXOSC, B7QNV2_IXOSC
Carbonyl reductase (NADPH) activity, and Steroid dehydrogenase activity: B7P5R6_IXOSC, B7PG50_IXOSC, B7PHR6_IXOSC, B7PKH5_IXOSC, B7QGZ9_IXOSC
Brix domain, and Ribosomal L28e/Mak16: B7P1K2_IXOSC, B7PAK8_IXOSC, B7PEH3_IXOSC, B7QE56_IXOSC, B7QIM1_IXOSC, B7QMN0_IXOSC
Vitamin E, and Testosterone dehydrogenase (NAD+) activity: B7PJC4_IXOSC, B7PUK5_IXOSC, B7PYT5_IXOSC, B7Q7J7_IXOSC, B7QFW5_IXOSC
Mixed, incl. Flavin monooxygenase-like, and Keratinization: B7P311_IXOSC, B7P312_IXOSC, B7P641_IXOSC, B7P6A3_IXOSC, B7P6W6_IXOSC, B7P997_IXOSC, B7P998_IXOSC, B7P9I2_IXOSC, B7PBG0_IXOSC, B7PBW4_IXOSC, B7PC02_IXOSC, B7PCR4_IXOSC, B7PDD3_IXOSC, B7PDD4_IXOSC, B7PFA0_IXOSC, B7PJD3_IXOSC, B7PJM9_IXOSC, B7PJN6_IXOSC, B7PLM9_IXOSC, B7PLW9_IXOSC, B7PNI6_IXOSC, B7PNI7_IXOSC, B7PP52_IXOSC, B7PP53_IXOSC, B7PPE3_IXOSC, B7PQN1_IXOSC, B7PRM2_IXOSC, B7PSU9_IXOSC, B7PSZ0_IXOSC, B7PV23_IXOSC, B7PWI4_IXOSC, B7PWI5_IXOSC, B7PXX2_IXOSC, B7PXX3_IXOSC, B7PZA6_IXOSC, B7Q1A3_IXOSC, B7Q2R2_IXOSC, B7Q3X4_IXOSC, B7Q6D4_IXOSC, B7Q6T1_IXOSC, B7Q6V2_IXOSC, B7Q7K3_IXOSC, B7Q7K4_IXOSC, B7Q7U4_IXOSC, B7QA18_IXOSC, B7QBI8_IXOSC, B7QBI9_IXOSC, B7QBX0_IXOSC, B7QDU8_IXOSC, B7QEF3_IXOSC, B7QF63_IXOSC, B7QGS5_IXOSC, B7QI50_IXOSC
Flavin monooxygenase-like, and Keratinization: B7P311_IXOSC, B7P312_IXOSC, B7P6A3_IXOSC, B7P6W6_IXOSC, B7P9I2_IXOSC, B7PBG0_IXOSC, B7PBW4_IXOSC, B7PCR4_IXOSC, B7PDD3_IXOSC, B7PDD4_IXOSC, B7PFA0_IXOSC, B7PJM9_IXOSC, B7PJN6_IXOSC, B7PNI6_IXOSC, B7PNI7_IXOSC, B7PP52_IXOSC, B7PP53_IXOSC, B7PPE3_IXOSC, B7PQN1_IXOSC, B7PRM2_IXOSC, B7PSU9_IXOSC, B7PSZ0_IXOSC, B7PV23_IXOSC, B7PXX3_IXOSC, B7PZA6_IXOSC, B7Q1A3_IXOSC, B7Q2R2_IXOSC, B7Q3X4_IXOSC, B7Q6D4_IXOSC, B7Q6T1_IXOSC, B7Q6V2_IXOSC, B7Q7K3_IXOSC, B7Q7K4_IXOSC, B7QA18_IXOSC, B7QBI8_IXOSC, B7QBI9_IXOSC, B7QBX0_IXOSC, B7QDU8_IXOSC, B7QF63_IXOSC
Flavin monooxygenase-like, and Keratinization: B7P311_IXOSC, B7P312_IXOSC, B7P6A3_IXOSC, B7P6W6_IXOSC, B7P9I2_IXOSC, B7PBG0_IXOSC, B7PBW4_IXOSC, B7PCR4_IXOSC, B7PDD3_IXOSC, B7PFA0_IXOSC, B7PJM9_IXOSC, B7PJN6_IXOSC, B7PNI7_IXOSC, B7PP52_IXOSC, B7PP53_IXOSC, B7PPE3_IXOSC, B7PQN1_IXOSC, B7PSU9_IXOSC, B7PV23_IXOSC, B7PXX3_IXOSC, B7Q1A3_IXOSC, B7Q2R2_IXOSC, B7Q3X4_IXOSC, B7Q6T1_IXOSC, B7Q6V2_IXOSC, B7Q7K3_IXOSC, B7Q7K4_IXOSC, B7QDU8_IXOSC, B7QF63_IXOSC
Flavin monooxygenase-like, and Keratinization: B7P311_IXOSC, B7P312_IXOSC, B7P6A3_IXOSC, B7P9I2_IXOSC, B7PBW4_IXOSC, B7PCR4_IXOSC, B7PDD3_IXOSC, B7PFA0_IXOSC, B7PJM9_IXOSC, B7PJN6_IXOSC, B7PNI7_IXOSC, B7PP52_IXOSC, B7PP53_IXOSC, B7PPE3_IXOSC, B7PQN1_IXOSC, B7PSU9_IXOSC, B7PV23_IXOSC, B7PXX3_IXOSC, B7Q3X4_IXOSC, B7Q6V2_IXOSC, B7Q7K3_IXOSC, B7Q7K4_IXOSC, B7QDU8_IXOSC, B7QF63_IXOSC
Mixed, incl. Flavin monooxygenase-like, and Sterol esterase activity: B7P311_IXOSC, B7P6A3_IXOSC, B7P9I2_IXOSC, B7PBW4_IXOSC, B7PCR4_IXOSC, B7PDD3_IXOSC, B7PJM9_IXOSC, B7PJN6_IXOSC, B7PNI7_IXOSC, B7PP52_IXOSC, B7PP53_IXOSC, B7PSU9_IXOSC, B7PV23_IXOSC, B7PXX3_IXOSC, B7Q3X4_IXOSC, B7Q6V2_IXOSC, B7Q7K3_IXOSC, B7Q7K4_IXOSC, B7QF63_IXOSC
Mixed, incl. Flavin-binding monooxygenase-like, and Sterol esterase activity: B7P6A3_IXOSC, B7PBW4_IXOSC, B7PJN6_IXOSC, B7PNI7_IXOSC, B7PP52_IXOSC, B7PP53_IXOSC, B7PXX3_IXOSC, B7Q3X4_IXOSC, B7Q6V2_IXOSC, B7Q7K3_IXOSC, B7QF63_IXOSC
Sterol esterase activity, and Phosphotransferase activity, carboxyl group as acceptor: B7P6A3_IXOSC, B7PJN6_IXOSC, B7PP52_IXOSC, B7PP53_IXOSC, B7Q7K3_IXOSC
Flavin monooxygenase (FMO) 5, and Keratinization: B7P311_IXOSC, B7PCR4_IXOSC, B7PDD3_IXOSC, B7PJM9_IXOSC, B7PSU9_IXOSC, B7PV23_IXOSC
Partial AB-hydrolase lipase domain, and Flavin monooxygenase FMO: B7P312_IXOSC, B7PFA0_IXOSC, B7PPE3_IXOSC, B7PQN1_IXOSC, B7QDU8_IXOSC
GBBH-like, N-terminal domain superfamily, and Pyridine nucleotide-disulphide oxidoreductase: B7PDD4_IXOSC, B7PNI6_IXOSC, B7PRM2_IXOSC, B7PSZ0_IXOSC, B7PZA6_IXOSC, B7Q6D4_IXOSC, B7QBI8_IXOSC, B7QBI9_IXOSC
Mixed, incl. Isochorismatase-like, and Arachidonate production from DAG: B7P997_IXOSC, B7PC02_IXOSC, B7PJD3_IXOSC, B7PLM9_IXOSC, B7PLW9_IXOSC, B7PWI4_IXOSC, B7PWI5_IXOSC, B7PXX2_IXOSC, B7Q7U4_IXOSC, B7QEF3_IXOSC, B7QGS5_IXOSC, B7QI50_IXOSC
Mixed, incl. Ribonuclease T2-like, and Nicotinamidase activity: B7P997_IXOSC, B7PC02_IXOSC, B7PJD3_IXOSC, B7PWI5_IXOSC, B7Q7U4_IXOSC, B7QEF3_IXOSC, B7QI50_IXOSC
Ether lipid metabolism, and Diacylglycerol metabolic process: B7P0P3_IXOSC, B7P1D1_IXOSC, B7P4F8_IXOSC, B7P5R7_IXOSC, B7P603_IXOSC, B7P659_IXOSC, B7P6Q5_IXOSC, B7P9Q9_IXOSC, B7PC52_IXOSC, B7PE51_IXOSC, B7PE69_IXOSC, B7PF78_IXOSC, B7PG26_IXOSC, B7PIF6_IXOSC, B7PK88_IXOSC, B7PM35_IXOSC, B7PMX3_IXOSC, B7PNN7_IXOSC, B7PQU0_IXOSC, LIS1_IXOSC, B7PTD6_IXOSC, B7PVR0_IXOSC, B7PZG5_IXOSC, B7PZG6_IXOSC, B7Q3J2_IXOSC, B7Q3M4_IXOSC, B7Q3M5_IXOSC, B7Q3X5_IXOSC, B7Q3X6_IXOSC, B7Q8K8_IXOSC, B7QDE4_IXOSC, B7QE75_IXOSC, B7QFQ3_IXOSC, B7QGM3_IXOSC, B7QGM4_IXOSC, B7QGM5_IXOSC, B7QGM6_IXOSC, B7QGT9_IXOSC
